GDP-L-fucose biosynthesis via de novo pathway in Hymenobacter amundsenii

Class: Nucleotide-sugar biosynthesis. Proteins placed by automatic annotation (unreviewed entries).

Sub-pathway: GDP-L-fucose from GDP-alpha-D-mannose
Step 2 of 2: GDP-L-fucose synthase (EC 1.1.1.271). Genes: fcl (CDA63_17675, A0A246FGX9)
  GDP-beta-L-fucose + NADP(+) = GDP-4-dehydro-alpha-D-rhamnose + NADPH + H(+) [RHEA:18885]
